# Riboflavin metabolism - Dialister pneumosintes
KEGG pathway dpn00740
Organism: Dialister pneumosintes (Prokaryotes > Bacteria > other Bacillota > Dialister)
The steps and any description are KEGG's general ones. This genome's genes are matched to them by orthology.
Class: Metabolism > Metabolism of cofactors and vitamins

Riboflavin biosynthesis, plants and bacteria, GTP => riboflavin/FMN/FAD (module M00125, partly present)
1. GTP => 2,5-Diamino-6-(5-phospho-D-ribosylamino)pyrimidin-4(3H)-one. GTP + 4 H2O <=> Formate + 2,5-Diamino-6-(5-phospho-D-ribosylamino)pyrimidin-4(3H)-one + 2 Orthophosphate (R00425, EC 3.5.4.25). Catalysed by 3,4-dihydroxy 2-butanone 4-phosphate synthase / GTP cyclohydrolase II: BCB69_02285.
2. 2,5-Diamino-6-(5-phospho-D-ribosylamino)pyrimidin-4(3H)-one => 5-Amino-6-(5'-phosphoribosylamino)uracil. 2,5-Diamino-6-(5-phospho-D-ribosylamino)pyrimidin-4(3H)-one + H2O <=> 5-Amino-6-(5'-phosphoribosylamino)uracil + Ammonia (R03459, EC 3.5.4.26). Catalysed by diaminohydroxyphosphoribosylaminopyrimidine deaminase / 5-amino-6-(5-phosphoribosylamino)uracil reductase: BCB69_02275.
3. 5-Amino-6-(5'-phosphoribosylamino)uracil => 5-Amino-6-(5'-phospho-D-ribitylamino)uracil. 5-Amino-6-(5'-phospho-D-ribitylamino)uracil + NADP+ <=> 5-Amino-6-(5'-phosphoribosylamino)uracil + NADPH + H+ (R03458, EC 1.1.1.193). Catalysed by diaminohydroxyphosphoribosylaminopyrimidine deaminase / 5-amino-6-(5-phosphoribosylamino)uracil reductase: BCB69_02275.
4. 5-Amino-6-(5'-phospho-D-ribitylamino)uracil => 5-Amino-6-(1-D-ribitylamino)uracil. Reaction R07280. No gene is listed for this step.
5. New starting compound: D-Ribulose 5-phosphate => L-3,4-Dihydroxybutan-2-one 4-phosphate. D-Ribulose 5-phosphate <=> L-3,4-Dihydroxybutan-2-one 4-phosphate + Formate (R07281, EC 4.1.99.12). Catalysed by 3,4-dihydroxy 2-butanone 4-phosphate synthase / GTP cyclohydrolase II: BCB69_02285.
6. 5-Amino-6-(1-D-ribitylamino)uracil + L-3,4-Dihydroxybutan-2-one 4-phosphate => 6,7-Dimethyl-8-(D-ribityl)lumazine. 5-Amino-6-(1-D-ribitylamino)uracil + L-3,4-Dihydroxybutan-2-one 4-phosphate <=> 6,7-Dimethyl-8-(D-ribityl)lumazine + 2 H2O + Orthophosphate (R04457, EC 2.5.1.78). Catalysed by 6,7-dimethyl-8-ribityllumazine synthase: BCB69_02290.
7. 6,7-Dimethyl-8-(D-ribityl)lumazine => Riboflavin. 2 6,7-Dimethyl-8-(D-ribityl)lumazine <=> Riboflavin + 5-Amino-6-(1-D-ribitylamino)uracil (R00066, EC 2.5.1.9). Catalysed by riboflavin synthase: BCB69_02280.
8. Riboflavin => FMN. ATP + Riboflavin <=> ADP + FMN (R00549, EC 2.7.1.26). Catalysed by riboflavin kinase / FMN adenylyltransferase: BCB69_04465.
9. FMN => FAD. ATP + FMN <=> Diphosphate + FAD (R00161, EC 2.7.7.2). Catalysed by riboflavin kinase / FMN adenylyltransferase: BCB69_04465.

Further reactions
  Dimethylallyl diphosphate => Dimethylallyl phosphate. Dimethylallyl diphosphate + H2O <=> Dimethylallyl phosphate + Orthophosphate (R12896, EC 3.6.1.-). Catalysed by ADP-ribose diphosphatase: BCB69_03675.
  Prenol => Dimethylallyl phosphate. Prenol + ATP <=> Dimethylallyl phosphate + ADP (R12897, EC 2.7.1.-). Catalysed by hydroxyethylthiazole kinase: BCB69_03210.
